Heme O biosynthesis in Fluviispira sanaruensis

Class: Porphyrin-containing compound metabolism. Proteins placed by automatic annotation (unreviewed entries).

Sub-pathway: heme O from protoheme
Step 1 of 1: heme o synthase (EC 2.5.1.141). Genes: ctaB (JCM31447_30070, A0A4P2VMC6)
  heme b + (2E,6E)-farnesyl diphosphate + H2O = Fe(II)-heme o + diphosphate [RHEA:28070]
